Organism: Flavobacterium rivulicola. Proteins placed by automatic annotation (unreviewed entries).

Sub-pathway: pyridoxine 5'-phosphate from D-erythrose 4-phosphate
Step 3 of 5: phosphoserine transaminase (EC 2.6.1.52). Genes: serC (HKT18_11720, A0A7Y3VZV0)
  4-(phosphooxy)-L-threonine + 2-oxoglutarate = (R)-3-hydroxy-2-oxo-4-phosphooxybutanoate + L-glutamate [RHEA:16573]
  O-phospho-L-serine + 2-oxoglutarate = 3-phosphooxypyruvate + L-glutamate [RHEA:14329]
Step 5 of 5: pyridoxine 5'-phosphate synthase (EC 2.6.99.2). Genes: pdxJ (HKT18_06320, A0A7Y3R9G6)
  3-amino-2-oxopropyl phosphate + 1-deoxy-D-xylulose 5-phosphate = pyridoxine 5'-phosphate + phosphate + 2 H2O + H(+) [RHEA:15265]

Pathway: pyridoxine 5'-phosphate biosynthesis (cofactor biosynthesis) in Flavobacterium rivulicola.
